Zpz_sc00026.1.g00780.1.am.mkhc targets
Zoysia pacifica, PlantRegMap

Method: promoter motif matches that lie in conserved elements or pass the FunTFBS conservation filter

Targets with a functional binding site (FunTFBS) (13):
Zpz_sc00109.1.g00690.1.am.mk, Zpz_sc03644.1.g00050.1.am.mk, Zpz_sc01056.1.g00170.1.am.mk, Zpz_sc00108.1.g00600.1.am.mk, Zpz_sc01148.1.g00090.1.am.mkhc, Zpz_sc02532.1.g00050.1.es.mkhc, Zpz_sc02808.1.g00030.1.sm.mkhc, Zpz_sc02133.1.g00030.1.am.mk, Zpz_sc00120.1.g00550.1.am.mkhc, Zpz_sc00322.1.g00240.1.sm.mkhc, Zpz_sc01229.1.g00160.1.sm.mk, Zpz_sc00891.1.g00010.1.am.mk, Zpz_sc00002.1.g00120.1.am.mk

Targets with a motif in a conserved element (121):
Zpz_sc00003.1.g00530.1.am.mk, Zpz_sc00007.1.g01290.1.sm.mk, Zpz_sc00020.1.g01230.1.am.mk, Zpz_sc00029.1.g00940.1.sm.mk, Zpz_sc00045.1.g00160.1.am.mk, Zpz_sc00046.1.g00550.1.sm.mkhc, Zpz_sc00046.1.g00930.1.sm.mkhc, Zpz_sc00058.1.g00620.1.sm.mkhc, Zpz_sc00077.1.g00870.1.sm.mkhc, Zpz_sc00086.1.g00100.1.am.mkhc, Zpz_sc00091.1.g00670.1.am.mkhc, Zpz_sc00091.1.g00770.1.sm.mk, Zpz_sc00095.1.g00650.1.sm.mkhc, Zpz_sc00103.1.g00730.1.am.mk, Zpz_sc00113.1.g00200.1.am.mk, Zpz_sc00115.1.g00140.1.sm.mk, Zpz_sc00132.1.g00100.1.am.mk, Zpz_sc00136.1.g00030.1.am.mkhc, Zpz_sc00140.1.g00420.1.am.mk, Zpz_sc00152.1.g00170.1.sm.mk, Zpz_sc00152.1.g00180.1.am.mk, Zpz_sc00158.1.g00510.1.sm.mk, Zpz_sc00161.1.g00640.1.sm.mk, Zpz_sc00165.1.g00010.1.sm.mk, Zpz_sc00197.1.g00250.1.am.mk,
Zpz_sc00209.1.g00200.1.sm.mk, Zpz_sc00232.1.g00300.1.sm.mk, Zpz_sc00235.1.g00570.1.sm.mk, Zpz_sc00242.1.g00490.1.sm.mk, Zpz_sc00274.1.g00290.1.sm.mk, Zpz_sc00276.1.g00060.1.am.mk, Zpz_sc00277.1.g00140.1.am.mkhc, Zpz_sc00301.1.g00340.1.sm.mk, Zpz_sc00302.1.g00040.1.am.mk, Zpz_sc00312.1.g00040.1.am.mk, Zpz_sc00344.1.g00080.1.am.mkhc, Zpz_sc00358.1.g00120.1.am.mk, Zpz_sc00358.1.g00230.1.sm.mkhc, Zpz_sc00363.1.g00140.1.am.mk, Zpz_sc00363.1.g00190.1.sm.mk, Zpz_sc00379.1.g00150.1.am.mk, Zpz_sc00385.1.g00370.1.es.mkhc, Zpz_sc00387.1.g00140.1.sm.mkhc, Zpz_sc00397.1.g00200.1.sm.mkhc, Zpz_sc00409.1.g00010.1.am.mk, Zpz_sc00427.1.g00030.1.am.mk, Zpz_sc00438.1.g00110.1.sm.mk, Zpz_sc00495.1.g00490.1.sm.mkhc, Zpz_sc00499.1.g00190.1.sm.mk, Zpz_sc00527.1.g00150.1.am.mk,
Zpz_sc00527.1.g00430.1.am.mk, Zpz_sc00532.1.g00290.1.es.mkhc, Zpz_sc00534.1.g00230.1.sm.mk, Zpz_sc00546.1.g00300.1.sm.mkhc, Zpz_sc00606.1.g00030.1.am.mk, Zpz_sc00627.1.g00170.1.am.mk, Zpz_sc00627.1.g00180.1.sm.mkhc, Zpz_sc00632.1.g00360.1.am.mk, Zpz_sc00661.1.g00370.1.sm.mk, Zpz_sc00661.1.g00380.1.am.mkhc, Zpz_sc00725.1.g00220.1.am.mk, Zpz_sc00791.1.g00020.1.sm.mkhc, Zpz_sc00831.1.g00190.1.am.mkhc, Zpz_sc00839.1.g00150.1.am.mk, Zpz_sc00857.1.g00060.1.am.mk, Zpz_sc00889.1.g00040.1.am.mk, Zpz_sc00891.1.g00100.1.sm.mkhc, Zpz_sc00891.1.g00110.1.am.mk, Zpz_sc00918.1.g00140.1.sm.mkhc, Zpz_sc00939.1.g00170.1.am.mk, Zpz_sc00947.1.g00160.1.sm.mkhc, Zpz_sc00956.1.g00060.1.am.mk, Zpz_sc00957.1.g00050.1.am.mk, Zpz_sc01010.1.g00110.1.am.mk, Zpz_sc01045.1.g00220.1.am.mk,
Zpz_sc01046.1.g00040.1.sm.mkhc, Zpz_sc01113.1.g00040.1.am.mk, Zpz_sc01113.1.g00050.1.sm.mkhc, Zpz_sc01137.1.g00020.1.sm.mk, Zpz_sc01168.1.g00060.1.sm.mk, Zpz_sc01282.1.g00160.1.sm.mk, Zpz_sc01285.1.g00100.1.sm.mk, Zpz_sc01445.1.g00030.1.am.mk, Zpz_sc01483.1.g00050.1.am.mkhc, Zpz_sc01499.1.g00070.1.am.mk, Zpz_sc01636.1.g00020.1.am.mk, Zpz_sc01642.1.g00080.1.sm.mkhc, Zpz_sc01646.1.g00110.1.sm.mk, Zpz_sc01652.1.g00010.1.sm.mk, Zpz_sc01680.1.g00100.1.sm.mk, Zpz_sc01717.1.g00080.1.sm.mkhc, Zpz_sc01760.1.g00160.1.am.mk, Zpz_sc01770.1.g00040.1.sm.mk, Zpz_sc01834.1.g00080.1.am.mk, Zpz_sc01927.1.g00100.1.sm.mk, Zpz_sc01978.1.g00120.1.sm.mkhc, Zpz_sc02046.1.g00040.1.am.mk, Zpz_sc02219.1.g00030.1.sm.mkhc, Zpz_sc02361.1.g00020.1.sm.mk, Zpz_sc02412.1.g00040.1.am.mk,
Zpz_sc02469.1.g00050.1.sm.mk, Zpz_sc02469.1.g00060.1.sm.mk, Zpz_sc02664.1.g00090.1.sm.mk, Zpz_sc02688.1.g00130.1.am.mk, Zpz_sc02804.1.g00070.1.am.mkhc, Zpz_sc03052.1.g00020.1.sm.mkhc, Zpz_sc03060.1.g00050.1.sm.mk, Zpz_sc03097.1.g00010.1.sm.mk, Zpz_sc03380.1.g00050.1.am.mk, Zpz_sc03418.1.g00040.1.sm.mk, Zpz_sc03539.1.g00050.1.am.mkhc, Zpz_sc03594.1.g00020.1.sm.mkhc, Zpz_sc03668.1.g00040.1.am.mkhc, Zpz_sc03708.1.g00010.1.sm.mkhc, Zpz_sc03730.1.g00010.1.sm.mk, Zpz_sc03848.1.g00010.1.sm.mkhc, Zpz_sc04070.1.g00030.1.am.mk, Zpz_sc04918.1.g00030.1.sm.mk, Zpz_sc05023.1.g00020.1.am.mk, Zpz_sc05071.1.g00010.1.am.mk, Zpz_sc05140.1.g00030.1.am.mkhc
